Organism: Cohnella zeiphila. Proteins placed by automatic annotation (unreviewed entries).

Sub-pathway: heme O from protoheme
Step 1 of 1: heme o synthase (EC 2.5.1.141). Genes: cyoE (H7C18_07330, A0A7X0SIR0), ctaB (H7C18_06330, A0A7X0SKR7)
  heme b + (2E,6E)-farnesyl diphosphate + H2O = Fe(II)-heme o + diphosphate [RHEA:28070]

Pathway: heme O biosynthesis (porphyrin-containing compound metabolism) in Cohnella zeiphila.
